MapMan bin: Vesicle trafficking > post-Golgi trafficking > vesicle tethering > TRAPP-II complex-specific components > component TRAPPC2L
Species: Oropetium thomaeum
Database: MapMan bin assignment (PLAZA 5.0)
Identifier: 22.3.4.6.3
Parent bin: Vesicle trafficking > post-Golgi trafficking > vesicle tethering > TRAPP-II complex-specific components

Genes assigned to this bin (1):
- Ot_Chr2_g28050
